UDP-alpha-D-glucuronate biosynthesis in Sinomicrobium oceani

Class: Nucleotide-sugar biosynthesis. Proteins placed by automatic annotation (unreviewed entries).

Sub-pathway: UDP-alpha-D-glucuronate from UDP-alpha-D-glucose
Step 1 of 1: UDP-glucose 6-dehydrogenase (EC 1.1.1.22). Genes: SAMN02927921_03015 (A0A1K1R158)
  UDP-alpha-D-glucose + 2 NAD(+) + H2O = UDP-alpha-D-glucuronate + 2 NADH + 3 H(+) [RHEA:23596]
